Organism: Fodinibius halophilus. Proteins placed by automatic annotation (unreviewed entries).

Sub-pathway: 7,8-dihydroneopterin triphosphate from GTP
Step 1 of 1: GTP cyclohydrolase I (EC 3.5.4.16). Genes: folE2 (G3569_05210, A0A6M1T3F0)
  GTP + H2O = 7,8-dihydroneopterin 3'-triphosphate + formate + H(+) [RHEA:17473]

Pathway: 7,8-dihydroneopterin triphosphate biosynthesis (cofactor biosynthesis) in Fodinibius halophilus.
